L-tyrosine biosynthesis in Nakaseomyces glabratus CBS 138

Class: Amino-acid biosynthesis. Proteins placed by automatic annotation (unreviewed entries).

Sub-pathway: (4-hydroxyphenyl)pyruvate from prephenate (NADP(+) route)
Step 1 of 1: prephenate dehydrogenase (NADP(+)) (EC 1.3.1.13). Genes: CAGL0M06017g (Q6FJI6)
  prephenate + NADP(+) = 3-(4-hydroxyphenyl)pyruvate + CO2 + NADPH [RHEA:21640]
